L-methionine biosynthesis via de novo pathway in Tersicoccus phoenicis

Class: Amino-acid biosynthesis. Proteins placed by automatic annotation (unreviewed entries).

Sub-pathway: L-homoserine from L-aspartate
Step 1 of 3: aspartate kinase (EC 2.7.2.4). Genes: BKD30_11740 (A0A1R1L7R9)
  L-aspartate + ATP = 4-phospho-L-aspartate + ADP [RHEA:23776]
Step 3 of 3: homoserine dehydrogenase (EC 1.1.1.3). Genes: BKD30_09285 (A0A1R1L995)
  L-homoserine + NAD(+) = L-aspartate 4-semialdehyde + NADH + H(+) [RHEA:15757]
  L-homoserine + NADP(+) = L-aspartate 4-semialdehyde + NADPH + H(+) [RHEA:15761]

Sub-pathway: O-acetyl-L-homoserine from L-homoserine
Step 1 of 1: homoserine O-acetyltransferase (EC 2.3.1.31). Genes: metXA (BKD30_10045, A0A1R1L8W5)
  L-homoserine + acetyl-CoA = O-acetyl-L-homoserine + CoA [RHEA:13701]
